Endochondral ossification
Organism: Equus caballus. WikiPathways WP474.
This pathway was inferred from Homo sapiens pathway WP474.gpml (WP474_r142072) with a 95.0% conversion rate.
Classified as: non-terminally differentiated osteoblast; regulatory pathway; osteoblast; obsolete osteochondroclast; chondrocyte; osteoclast

Endochondral ossification is the process by which the embryonic cartilaginous model of most bones contributes to longitudinal growth and is gradually replaced by bone. During endochondral ossification, chondrocytes proliferate, undergo hypertrophy and die; the cartilage extracellular matrix they construct is then invaded by blood vessels, osteoclasts, bone marrow cells and osteoblasts, the last of which deposit bone on remnants of cartilage matrix. The sequential changes in chondrocyte behaviour are tightly regulated by both systemic factors and locally secreted factors, which act on receptors to effect intracellular signalling and activation of chondrocyte-selective transcription factors. Systemic factors that regulate the behaviour of chondrocytes in growth cartilage include growth hormone and thyroid hormone, and the local secreted factors include Indian hedgehog, parathyroid hormone-related peptide, fibroblast growth factors and components of the cartilage extracellular matrix. Transcription factors that play critical roles in regulation of chondrocyte gene expression under the control of these extracellular factors include Runx2, Sox9 and MEF2C. The invasion of cartilage matrix by the ossification front is dependent on its resorption by members of the matrix metalloproteinase family, as well as the presence of blood vessels and bone-resorbing osteoclast (Mackie et al.)

Thyroid hormone and especially triiodothyronine induce morphological hypertrophy of chondrocytes, through binding to thyroid hormone receptors. Further, triiodothyronine increases the total collagen production in chondrocytes, as also terminal differentiation, but triiodothyronine also induces cell death through non-apoptotic modes of physiological death. Triiodothyronine acts by altering intracellular gene expression after receptor binding, and is crucial for growth, as receptor deficiencies lead to dwarfism and growth retardation. Thyroid hormone inhibits the PTHR1 gene, which encodes for a g-protein coupled receptor for parathyroid hormone (PTH) and PTH-like hormones. PTH receptors activate adenylyl cyclase and a phosphatidylinositol-calcium second messenger system. They control the levels of calcium in the blood and thus, ossification as they inhibit hypertrophy upon activation (Mackie, Randau, rarediseases.org).
Oxygen acts upon RUNX2 and HDAC4 in the ossification process. HDAC4 is a class II histone deacetylase/acuc/apha family gene, and if tethered to a promoter, it represses transcription (ncbigene:9759). Via this mechanism, HDAC4 represses RUNX2 in the ossification process. RUNX2 is a member of the RUNX family of transcription factors, encoding a nuclear protein with an RUND DNA-binding domain. It induces osteoblastic differentiation and skeletal morphogenesis, as it acts upon the DNA and regulatory factors (ncbigene:860. Thus, RUNX2 acts directly upon chondrocytical hypertrophy. 
Cyclic adenosine monophosphate (cAMP) act upon protein kinase A (PKA), which phosphorylates proteins if activated. In this case it leads to the inhibition of Sox9 (doi:10.1038/nm.3314). Sox9 induces cell proliferation and inhibits hypertrophy and is regulating the transcription of the anti-müllerian hormone.

Proteins on this pathway have targeted assays available via the CPTAC Assay Portal

Interactions (the order is not curated; it follows the arrows of the diagram):
1. FGF18 leads to FGFR3
2. FGF18 leads to VEGFA
3. FGFR3 leads to STAT1
4. STAT1 leads to Hypertrophy
5. STAT1 inhibits Proliferation
6. Hypertrophy inhibits COL2A1
7. Hypertrophy leads to IHH (dashed line)
8. Hypertrophy leads to COL10A1
9. COL2A1 leads to Hypertrophy
10. COL2A1 leads to MMP13
11. COL2A1 leads to DDR2
12. COL2A1 leads to degradation (with (MMP13, MMP9))
13. IHH leads to Proliferation
14. IHH <-> BMPs
15. IHH leads to Osteoblastic differentiation
16. IHH leads to PTCH1
17. IHH leads to TGFB2
18. BMPs inhibits FGF2
19. FGF2 inhibits Proliferation
20. FGF2 inhibits IHH
21. FGF2 inhibits PTH1R
22. PTH1R inhibits Hypertrophy
23. PTH1R leads to Proliferation
24. PTCH1 inhibits GLI3
25. PTCH1 leads to TGFB2
26. GLI3 leads to Hypertrophy (dashed line)
27. GLI3 inhibits Proliferation
28. GLI3 inhibits PTHLH (dashed line)
29. PTHLH leads to SOX9
30. PTHLH leads to PTH1R
31. PTHLH leads to NKX3-2
32. SOX9 inhibits Hypertrophy
33. SOX9 leads to Proliferation
34. SOX9 leads to COL2A1
35. SOX9 inhibits RUNX2
36. SOX9 leads to SOX6
37. SOX9 leads to SOX5
38. RUNX2 leads to Hypertrophy
39. RUNX2 leads to IHH
40. RUNX2 leads to COL10A1
41. COL10A1 leads to DDR2
42. SOX6 inhibits Full differentiation
43. SOX5 inhibits Full differentiation
44. NKX3-2 inhibits RUNX2
45. TGFB2 leads to PTHLH
46. TGFB2 inhibits SCIN
47. SCIN leads to Hypertrophy
48. VEGFA leads to Vascular invasion
49. GH1 leads to GHR
50. GHR leads to IGF1
51. IGF1 leads to IGF1R
52. IGF1R leads to Hypertrophy (dashed line)
53. IGF1R leads to Proliferation
54. FRZB inhibits WNT signaling canonical / non-canonical
55. WNT signaling canonical / non-canonical -- Hypertrophy
56. WNT signaling canonical / non-canonical -- Proliferation
57. THRA leads to IGF1
58. THRA leads to IGF1R
59. THRA leads to AKT1
60. THRA leads to STAT5
61. TNAP leads to Mineralization
62. TNAP leads to Hypertrophy
63. RUNX2 leads to VEGFA
64. Carminerin inhibits ENPP1
65. Carminerin leads to Dying
66. Carminerin leads to Hypertrophy
67. ENPP1 inhibits Mineralization
68. BMP6 -- Hypertrophy (Direction of effect unclear)
69. BMP6 leads to Proliferation (dashed line)
70. IGF2 leads to IGF1R
71. KIF3A inhibits Hypertrophy
72. IFT88 leads to Hypertrophy
73. Triiodothyronine leads to THRA
74. Triiodothyronine leads to Dying
75. THRA leads to FGFR3
76. THRA leads to Hypertrophy
77. Thyroid hormone leads to THRA
78. BMP7 leads to Proliferation
79. ACAN leads to degradation (with (MMP13, MMP9), (ADAMTS5, ADAMTS1, ADAMTS4))
80. Gs leads to cAMP
81. cAMP leads to PRKACA
82. PRKACA leads to SOX9
83. Integrins -- COL2A1
84. Integrins -- COL10A1
85. PTH leads to PTH1R
86. PTH inhibits RUNX2
87. Thyroid hormone inhibits PTH1R
88. CHST11 leads to TGFB1 (dashed line)
89. TGFB1 leads to Dying
90. TGFB1 inhibits Hypertrophy
91. TGFB1 leads to PTHLH
92. MEF2C leads to COL10A1
93. MEF2C leads to RUNX2
94. Oxygen leads to RUNX2
95. Oxygen leads to HDAC4
96. HDAC4 inhibits RUNX2
97. (RUNX3, RUNX2) leads to Full differentiation

Also drawn, without a connecting line: (SPP1, BMPR1A, FGFR1, CALM1, TIMP3); (HMGCS1, MGP); (ALPL, SLC38A2, TGFB1, CAB39, PTCH1, SERPINH1, CDKN1C); CTSV (LOC100061234); PLAT; PLAU

Genes and proteins (61): ALPL, SPP1, FGFR3, MMP13, ACAN, BMPR1A, IHH, FGFR1, IGF2, BMP6, IGF1, SLC38A2, TGFB1, CAB39, MEF2C, COL2A1, ADAMTS5, RUNX3, PTH, FGF18, CALM1, SCIN, RUNX2, FGF2, SOX6, PTCH1, ENPP1, PRKACA, KIF3A, CHST11, LOC100061234, TGFB2, AKT1, GH1, GLI3, HMGCS1, VEGFA, MMP9, SERPINH1, BMP7, CDKN1C, SOX9, THRA, STAT1, ADAMTS1, GHR, PLAU, MGP, COL10A1, ADAMTS4, IGF1R, IFT88, DDR2, NKX3-2, FRZB, PLAT, HDAC4, PTHLH, PTH1R, SOX5, TIMP3

Metabolites: Oxygen (HMDB0001377), Triiodothyronine (CHEBI:24864), Thyroid hormone (CHEBI:60311), cAMP (HMDB0000058)

Diagram labels: Cartilage; Chondrocyte proliferation; Chondrocyte (pre)hypertrophy; Chondrocyte death; Removal of extracellular matrix and invasion by bone cells; Bone; Removal of cartilage matrix; Cathepsins and calpains
Notes on components:
- SCIN: PMID: 17097081
- CTSV (LOC100061234): Taken as homologue to mouse Cathepsin L (Ctsl)
- Carminerin: Taken as human homologue of mouse Cst10
- Carminerin: PMID: 13679380
References:
- Mackie EJ et al. (2008) Endochondral ossification: how cartilage is converted into bone in the developing skeleton. Int J Biochem Cell Biol. PMID 17659995
- Randau TM et al. (2013) The effect of dexamethasone and triiodothyronine on terminal differentiation of primary bovine chondrocytes and chondrogenically differentiated mesenchymal stem cells. PLoS One. PMID 23977373
- Belluoccio D et al. (2008) A microarray approach for comparative expression profiling of the discrete maturation zones of mouse growth plate cartilage. Biochim Biophys Acta. PMID 18374667